Organism: endosymbiont of Galathealinum brachiosum. Proteins placed by automatic annotation (unreviewed entries).

Member: anhydro-N-acetylmuramic acid kinase (EC 2.7.1.170). Genes: anmK (DIZ80_12780, A0A370DDY8)
  1,6-anhydro-N-acetyl-beta-muramate + ATP + H2O = N-acetyl-D-muramate 6-phosphate + ADP + H(+) [RHEA:24952]
Member: UDP-N-acetylmuramate L-alanyl-gamma-D-glutamyl-meso-2,6-diaminoheptanedioate ligase (EC 6.3.2.45). Genes: mpl (DIZ80_16380, A0A370D9Q7)
  UDP-N-acetyl-alpha-D-muramate + L-alanyl-gamma-D-glutamyl-meso-2,6-diaminopimelate + ATP = UDP-N-acetyl-alpha-D-muramoyl-L-alanyl-gamma-D-glutamyl-meso-2,6-diaminopimelate + ADP + phosphate + H(+) [RHEA:29563]
Other members. Genes: nagZ (DIZ80_07635, A0A370DI73)

Pathway: peptidoglycan recycling (cell wall biogenesis) in endosymbiont of Galathealinum brachiosum.
